KDO(2)-lipid A biosynthesis in Pseudoblastomonas halimionae

Class: Glycolipid biosynthesis. Proteins placed by automatic annotation (unreviewed entries).

Other members. Genes: acpP (GRI68_03275, A0A6I4U4N8)
